Sdr39u1
Organism: Mus musculus (translated from human by orthology)
Identifier: Q5M8N4
Protein name: Epimerase family protein SDR39U1

Regulation collected from pathway and interaction resources:
Hif1a (Hypoxia-inducible factor 1-alpha) regulates transcription of Sdr39u1 [HTRIdb; PMID 19828020]